Adenosylcobalamin biosynthesis in Parendozoicomonas haliclonae

Class: Cofactor biosynthesis. Proteins placed by automatic annotation (unreviewed entries).

Sub-pathway: cob(II)yrinate a,c-diamide from sirohydrochlorin (anaerobic route)
Step 6 of 10: cobalt-precorrin-5B (C(1))-methyltransferase (EC 2.1.1.195). Genes: cbiD (EHSB41UT_02922, A0A1X7AM57)
  Co-precorrin-5B + S-adenosyl-L-methionine = Co-precorrin-6A + S-adenosyl-L-homocysteine [RHEA:26285]

Sub-pathway: adenosylcobalamin from cob(II)yrinate a,c-diamide
Step 2 of 7: corrinoid adenosyltransferase (EC 2.5.1.17). Genes: yvqK (EHSB41UT_02935, A0A1X7ALH2)
  2 cob(II)yrinate a,c diamide + reduced [electron-transfer flavoprotein] + 2 ATP = 2 adenosylcob(III)yrinate a,c-diamide + 2 triphosphate + oxidized [electron-transfer flavoprotein] + 3 H(+) [RHEA:11528]
  2 cob(II)alamin + reduced [electron-transfer flavoprotein] + 2 ATP = 2 adenosylcob(III)alamin + 2 triphosphate + oxidized [electron-transfer flavoprotein] + 3 H(+) [RHEA:28671]
Step 2 of 7: corrinoid adenosyltransferase (EC 2.5.1.17). Genes: btuR (EHSB41UT_01843, A0A1X7AJ15)
  2 cob(II)alamin + reduced [electron-transfer flavoprotein] + 2 ATP = 2 adenosylcob(III)alamin + 2 triphosphate + oxidized [electron-transfer flavoprotein] + 3 H(+) [RHEA:28671]
  2 cob(II)yrinate a,c diamide + reduced [electron-transfer flavoprotein] + 2 ATP = 2 adenosylcob(III)yrinate a,c-diamide + 2 triphosphate + oxidized [electron-transfer flavoprotein] + 3 H(+) [RHEA:11528]
Step 5 of 7: adenosylcobinamide-phosphate guanylyltransferase (EC 2.7.7.62); adenosylcobinamide kinase (EC 2.7.1.156). Genes: cobP (EHSB41UT_02934, A0A1X7AM95)
  adenosylcob(III)inamide phosphate + GTP + H(+) = adenosylcob(III)inamide-GDP + diphosphate [RHEA:22712]
  adenosylcob(III)inamide + GTP = adenosylcob(III)inamide phosphate + GDP + H(+) [RHEA:15765]
  adenosylcob(III)inamide + ATP = adenosylcob(III)inamide phosphate + ADP + H(+) [RHEA:15769]
Step 7 of 7: adenosylcobinamide-GDP ribazoletransferase (EC 2.7.8.26). Genes: cobS (EHSB41UT_02932, A0A1X7AM33)
  alpha-ribazole + adenosylcob(III)inamide-GDP = adenosylcob(III)alamin + GMP + H(+) [RHEA:16049]
  alpha-ribazole 5'-phosphate + adenosylcob(III)inamide-GDP = adenosylcob(III)alamin 5'-phosphate + GMP + H(+) [RHEA:23560]

Sub-pathway: precorrin-2 from uroporphyrinogen III
Step 1 of 1: uroporphyrinogen-III C-methyltransferase (EC 2.1.1.107); precorrin-2 dehydrogenase (EC 1.3.1.76); sirohydrochlorin ferrochelatase (EC 4.99.1.4). Genes: cysG_2 (EHSB41UT_02982, A0A1X7ALN0)
  uroporphyrinogen III + 2 S-adenosyl-L-methionine = precorrin-2 + 2 S-adenosyl-L-homocysteine + H(+) [RHEA:32459]
  precorrin-2 + NAD(+) = sirohydrochlorin + NADH + 2 H(+) [RHEA:15613]
  siroheme + 2 H(+) = sirohydrochlorin + Fe(2+) [RHEA:24360]

Not placed at a step:
Member: threonine-phosphate decarboxylase (EC 4.1.1.81). Genes: cobD (EHSB41UT_02896, A0A1X7ALV6)
  O-phospho-L-threonine + H(+) = (R)-1-aminopropan-2-yl phosphate + CO2 [RHEA:11492]
Other members. Genes: cobD (EHSB41UT_02897, A0A1X7ALF5), cbiL (EHSB41UT_02919, A0A1X7ALG2), cobQ (EHSB41UT_02930, A0A1X7ALH5), cbiH (EHSB41UT_02916, A0A1X7ALX5), cbiF (EHSB41UT_02915, A0A1X7ALZ3), cobH (EHSB41UT_02921, A0A1X7AM22), cobL (EHSB41UT_02920, A0A1X7AP00)
